Organism: Chenopodium quinoa. Proteins placed by automatic annotation (unreviewed entries).

Sub-pathway: GDP-L-fucose from GDP-alpha-D-mannose
Step 2 of 2: GDP-L-fucose synthase (EC 1.1.1.271). Genes: LOC110721885 (A0A803M908)
  GDP-beta-L-fucose + NADP(+) = GDP-4-dehydro-alpha-D-rhamnose + NADPH + H(+) [RHEA:18885]

Pathway: GDP-L-fucose biosynthesis via de novo pathway (nucleotide-sugar biosynthesis) in Chenopodium quinoa.
